# Arginine and proline metabolism - Eriocheir sinensis (Chinese mitten crab)
KEGG pathway esn00330
Organism: Eriocheir sinensis (Chinese mitten crab) (Eukaryotes > Animals > other Arthropods > Crustaceans)
The steps and any description are KEGG's general ones. This genome's genes are matched to them by orthology.
Class: Metabolism > Amino acid metabolism

## Proline metabolism (module M00972, complete in this genome)
(1) L-Ornithine <=> L-Glutamate 5-semialdehyde. L-Ornithine + 2-Oxoglutarate <=> L-Glutamate 5-semialdehyde + L-Glutamate (R00667, EC 2.6.1.13). Catalysed by ornithine--oxo-acid transaminase: Oat (126982236).
(2) L-Glutamate 5-semialdehyde <=> (S)-1-Pyrroline-5-carboxylate. L-Glutamate 5-semialdehyde <=> (S)-1-Pyrroline-5-carboxylate + H2O (R03314). Non-enzymatic.
(3) (S)-1-Pyrroline-5-carboxylate <=> L-Proline. L-Proline + NAD+ <=> (S)-1-Pyrroline-5-carboxylate + NADH + H+ (R01248, EC 1.5.1.2). Catalysed by pyrroline-5-carboxylate reductase: 126985276, 126985384, 127009890. Alternatively: L-Proline + NADP+ <=> (S)-1-Pyrroline-5-carboxylate + NADPH + H+ (R01251, EC 1.5.1.2). Catalysed by pyrroline-5-carboxylate reductase: 126985276, 126985384, 127009890.
(4) L-Proline => (S)-1-Pyrroline-5-carboxylate. L-Proline + Quinone <=> (S)-1-Pyrroline-5-carboxylate + Hydroquinone (R01253, EC 1.5.5.2). Catalysed by proline dehydrogenase: slgA (126995238).

## Proline biosynthesis, glutamate => proline (module M00015, complete in this genome)
(1) L-Glutamate => L-Glutamyl 5-phosphate. ATP + L-Glutamate <=> ADP + L-Glutamyl 5-phosphate (R00239, EC 2.7.2.11). Catalysed by delta-1-pyrroline-5-carboxylate synthetase: P5CS (126989001).
(2) L-Glutamyl 5-phosphate => L-Glutamate 5-semialdehyde. L-Glutamate 5-semialdehyde + Orthophosphate + NADP+ <=> L-Glutamyl 5-phosphate + NADPH + H+ (R03313, EC 1.2.1.41). Catalysed by delta-1-pyrroline-5-carboxylate synthetase: P5CS.
(3) L-Glutamate 5-semialdehyde <=> (S)-1-Pyrroline-5-carboxylate. L-Glutamate 5-semialdehyde <=> (S)-1-Pyrroline-5-carboxylate + H2O (R03314). Non-enzymatic.
(4) (S)-1-Pyrroline-5-carboxylate <=> L-Proline. Reaction R01251 (126985276, 126985384, 127009890), as in step 3 of module M00972.

## Polyamine biosynthesis, arginine => agmatine => putrescine => spermidine (module M00133, partly present)
(1) L-Arginine => Agmatine. Reaction R00566. No gene is listed for this step.
(2) Agmatine => Putrescine. Reaction R01157. No gene is listed for this step.
(3) New starting compound: S-Adenosyl-L-methionine => S-Adenosylmethioninamine. S-Adenosyl-L-methionine + H+ <=> S-Adenosylmethioninamine + CO2 (R00178, EC 4.1.1.50). Catalysed by S-adenosylmethionine decarboxylase: SamDC (127002786).
(4) S-Adenosylmethioninamine + Putrescine => Spermidine. S-Adenosylmethioninamine + Putrescine <=> 5'-Methylthioadenosine + Spermidine (R01920, EC 2.5.1.16). Catalysed by spermidine synthase: SpdS (126983506).

## Further reactions
  N4-Acetylaminobutanal => 4-Acetamidobutanoate. N4-Acetylaminobutanal + NAD+ + H2O <=> 4-Acetamidobutanoate + NADH + H+ (R05050, EC 1.2.1.3). Catalysed by aldehyde dehydrogenase (NAD+): 126987128, 126998479, Aldh (127005612); aldehyde dehydrogenase family 9 member A1: 126985858; aldehyde dehydrogenase family 7 member A1: Aldh7A1 (126981040).
  L-Glutamate 5-semialdehyde => L-Glutamate. L-Glutamate 5-semialdehyde + NADP+ + H2O <=> L-Glutamate + NADPH + H+ (R13148, EC 1.2.1.88). Catalysed by 1-pyrroline-5-carboxylate dehydrogenase: 126984642.
  L-Ornithine => Putrescine. L-Ornithine <=> Putrescine + CO2 (R00670, EC 4.1.1.17). Catalysed by ornithine decarboxylase: 127007514.
  L-Arginine => L-Arginine phosphate. ATP + L-Arginine <=> ADP + L-Arginine phosphate (R00554, EC 2.7.3.3). Catalysed by arginine kinase: 127007775.
  L-Arginine => N(omega)-Hydroxyarginine. L-Arginine + Oxygen + NADPH + H+ <=> N(omega)-Hydroxyarginine + NADP+ + H2O (R00558, EC 1.14.13.39). Catalysed by nitric-oxide synthase, brain: 126998963, Nos (127006615).
  N(omega)-Hydroxyarginine => Nitric oxide. NADPH + 2 N(omega)-Hydroxyarginine + 2 Oxygen + H+ <=> NADP+ + 2 Nitric oxide + 2 L-Citrulline + 2 H2O (R00111, EC 1.14.13.39). Catalysed by nitric-oxide synthase, brain: 126998963, Nos.
  4-Guanidinobutanoate <=> 4-Aminobutanoate. 4-Guanidinobutanoate + H2O <=> 4-Aminobutanoate + Urea (R01990, EC 3.5.3.7). Catalysed by taurocyamine/4-guanidinobutanoate/3-guanidinopropanoate hydrolase: 126983900, 126994231.
  4-Aminobutanoate => Homocarnosine. Homocarnosine + H2O <=> 4-Aminobutanoate + L-Histidine (R01992, EC 3.4.13.18). Catalysed by cytosolic nonspecific dipeptidase: Cndp2 (126999698), 126999699.
  4-Aminobutyraldehyde => 4-Aminobutanoate. 4-Aminobutyraldehyde + NADP+ + H2O <=> 4-Aminobutanoate + NADPH + H+ (R01986, EC 1.2.1.3). Catalysed by aldehyde dehydrogenase (NAD+): 126987128, 126998479, Aldh; aldehyde dehydrogenase family 9 member A1: 126985858; aldehyde dehydrogenase family 7 member A1: Aldh7A1.
  4-Aminobutyraldehyde => 4-Aminobutanoate. 4-Aminobutyraldehyde + NAD+ + H2O <=> 4-Aminobutanoate + NADH + H+ (R02549, EC 1.2.1.3). Catalysed by aldehyde dehydrogenase (NAD+): 126987128, 126998479, Aldh; aldehyde dehydrogenase family 9 member A1: 126985858; aldehyde dehydrogenase family 7 member A1: Aldh7A1.
  S-Adenosylmethioninamine + Spermidine => Spermine. S-Adenosylmethioninamine + Spermidine <=> 5'-Methylthioadenosine + Spermine (R02869, EC 2.5.1.22). Catalysed by spermine synthase: Sms (126985491).
  L-Glutamate 5-semialdehyde => L-Glutamate. L-Glutamate 5-semialdehyde + NAD+ + H2O <=> L-Glutamate + NADH + H+ (R00245, EC 1.2.1.88). Catalysed by 1-pyrroline-5-carboxylate dehydrogenase: 126984642.
  (S)-1-Pyrroline-5-carboxylate => L-Glutamate. (S)-1-Pyrroline-5-carboxylate + NAD+ + 2 H2O <=> L-Glutamate + NADH + H+ (R00707, EC 1.2.1.88). Catalysed by 1-pyrroline-5-carboxylate dehydrogenase: 126984642.
  L-Proline => Hydroxyproline. L-Proline + 2-Oxoglutarate + Oxygen <=> Hydroxyproline + Succinate + CO2 (R01252, EC 1.14.11.2). Catalysed by prolyl 4-hydroxylase: PH4alphaEFB (126980843), 126981024, 126984155, 126996413, 126997002, 127004654.
  Hydroxyproline => L-1-Pyrroline-3-hydroxy-5-carboxylate. Hydroxyproline + Quinone <=> L-1-Pyrroline-3-hydroxy-5-carboxylate + Hydroquinone (R03295, EC 1.5.5.3). Catalysed by hydroxyproline dehydrogenase: 126998472.
  L-1-Pyrroline-3-hydroxy-5-carboxylate => Hydroxyproline. Hydroxyproline + NAD+ <=> L-1-Pyrroline-3-hydroxy-5-carboxylate + NADH + H+ (R03291, EC 1.5.1.2). Catalysed by pyrroline-5-carboxylate reductase: 126985276, 126985384, 127009890.
  L-1-Pyrroline-3-hydroxy-5-carboxylate => Hydroxyproline. Hydroxyproline + NADP+ <=> L-1-Pyrroline-3-hydroxy-5-carboxylate + NADPH + H+ (R03293, EC 1.5.1.2). Catalysed by pyrroline-5-carboxylate reductase: 126985276, 126985384, 127009890.
  L-4-Hydroxyglutamate semialdehyde => L-erythro-4-Hydroxyglutamate. L-erythro-4-Hydroxyglutamate + NADH + H+ <=> L-4-Hydroxyglutamate semialdehyde + NAD+ + H2O (R05051, EC 1.2.1.88). Catalysed by 1-pyrroline-5-carboxylate dehydrogenase: 126984642.
  L-erythro-4-Hydroxyglutamate => (4R)-4-Hydroxy-2-oxoglutarate. L-erythro-4-Hydroxyglutamate + 2-Oxoglutarate <=> (4R)-4-Hydroxy-2-oxoglutarate + L-Glutamate (R05052, EC 2.6.1.1). Catalysed by aspartate aminotransferase, cytoplasmic: 126980876, 126993081; aspartate aminotransferase, mitochondrial: Got2 (126995561).
  (4R)-4-Hydroxy-2-oxoglutarate => Glyoxylate + Pyruvate. (4R)-4-Hydroxy-2-oxoglutarate <=> Pyruvate + Glyoxylate (R00471, EC 4.1.3.16). Catalysed by 4-hydroxy-2-oxoglutarate aldolase: 127000337.
  L-1-Pyrroline-3-hydroxy-5-carboxylate => L-erythro-4-Hydroxyglutamate. L-1-Pyrroline-3-hydroxy-5-carboxylate + NAD+ + 2 H2O <=> L-erythro-4-Hydroxyglutamate + NADH + H+ (R04444, EC 1.2.1.88). Catalysed by 1-pyrroline-5-carboxylate dehydrogenase: 126984642.
  L-1-Pyrroline-3-hydroxy-5-carboxylate => L-erythro-4-Hydroxyglutamate. L-1-Pyrroline-3-hydroxy-5-carboxylate + NADP+ + 2 H2O <=> L-erythro-4-Hydroxyglutamate + NADPH + H+ (R04445, EC 1.2.1.88). Catalysed by 1-pyrroline-5-carboxylate dehydrogenase: 126984642.
  D-Proline => 1-Pyrroline-2-carboxylate. D-Proline + Oxygen <=> 1-Pyrroline-2-carboxylate + Hydrogen peroxide (R02894, EC 1.4.3.3). Catalysed by D-amino-acid oxidase: 126991431.

## Modules complete in this genome
  Proline biosynthesis, glutamate => proline (M00015)
  Proline degradation, proline => glutamate (M00970)
  Proline metabolism (M00972)
